EMBL GEMs Oceanobacter kriegii DSM 6294: Membrane Lipid Metabolism
Organism: Oceanobacter kriegii DSM 6294
51 reactions and 23 genes.
The model file names no subsystems; reactions are grouped by the subsystem or pathway that their identifiers have in BiGG, VMH, KEGG or MetaCyc, so a group may be only a fragment of its pathway.

1. Acyl-CoA dehydrogenase (butanoyl-CoA), EC 1.3.99.3
   Butanoyl-CoA + FAD <-> Crotonoyl-CoA + FADH2  (cytosol)
   Genes: WP_028293601.1 or WP_028294937.1

2. 3-hydroxyacyl-CoA dehydratase (3-hydroxybutanoyl-CoA), EC 4.2.1.55
   (S)-3-Hydroxybutanoyl-CoA <-> Crotonoyl-CoA + H2O  (cytosol)
   Genes: WP_028294364.1 or WP_028294814.1 or WP_084645106.1

3. Acyl-CoA dehydrogenase (hexanoyl-CoA), EC 1.3.99.3
   FAD + Hexanoyl-CoA (n-C6:0CoA) <-> FADH2 + Trans-Hex-2-enoyl-CoA  (cytosol)
   Genes: WP_028293601.1 or WP_028294937.1

4. 3-hydroxyacyl-CoA dehydratase (3-hydroxyhexanoyl-CoA), EC 4.2.1.74
   (S)-3-Hydroxyhexanoyl-CoA <-> H2O + Trans-Hex-2-enoyl-CoA  (cytosol)
   Genes: WP_028294364.1 or WP_028294735.1 or WP_028294814.1 or WP_084645106.1

5. Acyl-CoA dehydrogenase (octanoyl-CoA), EC 1.3.99.3
   FAD + Octanoyl-CoA (n-C8:0CoA) <-> FADH2 + Trans-Oct-2-enoyl-CoA  (cytosol)
   Genes: WP_028293601.1 or WP_028294937.1

6. 3-hydroxyacyl-CoA dehydratase (3-hydroxyoctanoyl-CoA), EC 4.2.1.74
   (S)-3-Hydroxyoctanoyl-CoA <-> H2O + Trans-Oct-2-enoyl-CoA  (cytosol)
   Genes: WP_028294364.1 or WP_028294735.1 or WP_028294814.1 or WP_084645106.1

7. Acyl-CoA dehydrogenase (dodecanoyl-CoA), EC 1.3.99.3
   Dodecanoyl-CoA (n-C12:0CoA) + FAD -> Trans-Dodec-2-enoyl-CoA + FADH2  (cytosol)
   Genes: WP_028293601.1 or WP_028294937.1

8. 3-hydroxyacyl-CoA dehydratase (3-hydroxydodecanoyl-CoA), EC 4.2.1.74
   (S)-3-Hydroxydodecanoyl-CoA <-> Trans-Dodec-2-enoyl-CoA + H2O  (cytosol)
   Genes: WP_028294364.1 or WP_028294814.1 or WP_084645106.1

9. Acyl-CoA dehydrogenase (tetradecanoyl-CoA), EC 1.3.99.3
   FAD + Tetradecanoyl-CoA (n-C14:0CoA) <-> FADH2 + Trans-Tetradec-2-enoyl-CoA  (cytosol)
   Genes: WP_028293601.1 or WP_028294937.1

10. 3-cis-2-trans-enoyl-CoA isomerase, EC 5.3.3.8
   Tetradecenoyl-CoA (n-C14:1CoA) <-> Trans-Tetradec-2-enoyl-CoA  (cytosol)
   Genes: WP_028294676.1 or WP_028294814.1 or WP_084645106.1

11. 3-hydroxyacyl-CoA dehydratase (3-hydroxytetradecanoyl-CoA), EC 4.2.1.74
   (S)-3-Hydroxytetradecanoyl-CoA <-> H2O + Trans-Tetradec-2-enoyl-CoA  (cytosol)
   Genes: WP_028294364.1 or WP_028294735.1 or WP_028294814.1 or WP_084645106.1

12. Acyl-CoA dehydrogenase (octadecanoyl-CoA)
   FAD + Stearoyl-CoA (n-C18:0CoA) <-> FADH2 + Trans-Octadec-2-enoyl-CoA  (cytosol)
   Genes: WP_028293601.1 or WP_028294937.1

13. 3-cis-2-trans-enoyl-CoA isomerase, EC 5.3.3.8
   Octadecenoyl-CoA (n-C18:1CoA) <-> Trans-Octadec-2-enoyl-CoA  (cytosol)
   Genes: WP_028294676.1 or WP_028294814.1 or WP_084645106.1

14. 3-hydroxyacyl-CoA dehydratase (3-hydroxyoctadecanoyl-CoA), EC 4.2.1.134
   (S)-3-Hydroxyoctadecanoyl-CoA <-> H2O + Trans-Octadec-2-enoyl-CoA  (cytosol)
   Genes: WP_028294814.1 or WP_084645106.1

15. 3-cis-2-trans-enoyl-CoA isomerase, EC 5.3.3.8
   Hexadecenoyl-CoA (n-C16:1CoA) <-> Trans-Hexadec-2-enoyl-CoA  (cytosol)
   Genes: WP_028294676.1 or WP_028294814.1 or WP_084645106.1

16. Acyl-CoA dehydrogenase (hexadecanoyl-CoA), EC 1.3.99.3
   FAD + Palmitoyl-CoA (n-C16:0CoA) <-> FADH2 + Trans-Hexadec-2-enoyl-CoA  (cytosol)
   Genes: WP_028293601.1 or WP_028294937.1

17. 3-hydroxyacyl-CoA dehydratase (3-hydroxyhexadecanoyl-CoA), EC 4.2.1.74
   (S)-3-Hydroxyhexadecanoyl-CoA <-> H2O + Trans-Hexadec-2-enoyl-CoA  (cytosol)
   Genes: WP_028294364.1 or WP_028294735.1 or WP_028294814.1 or WP_084645106.1

18. Acetyl-CoA C-acetyltransferase, EC 2.3.1.9
   2 Acetyl-CoA <-> Acetoacetyl-CoA + CoA  (cytosol)
   Genes: WP_028291979.1 or WP_028293600.1 or WP_028294815.1 or WP_036536729.1

19. 3-hydroxyacyl-CoA dehydrogenase (acetoacetyl-CoA), EC 1.1.1.35
   Acetoacetyl-CoA + H+ + NADH <-> (S)-3-Hydroxybutanoyl-CoA + NAD+  (cytosol)
   Genes: WP_028293823.1 or WP_028294814.1

20. 3-hydroxyacyl-CoA dehydrogenase (acetoacetyl-CoA), EC 1.1.1.35
   (S)-3-Hydroxybutanoyl-CoA + NAD+ -> Acetoacetyl-CoA + H+ + NADH  (cytosol)
   Genes: WP_028294364.1 or WP_028294676.1 or WP_028294814.1

21. 3-ketoacyl-CoA thiolase, EC 2.3.1.9
   Acetoacetyl-CoA + CoA -> 2 Acetyl-CoA  (cytosol)
   Genes: WP_028293600.1 or WP_036536729.1

22. Acetyl-CoA C-acyltransferase (butanoyl-CoA) (r), EC 2.3.1.9
   Acetyl-CoA + Butanoyl-CoA <-> 3-Oxohexanoyl-CoA + CoA  (cytosol)
   Genes: WP_028293600.1 or WP_028294815.1 or WP_036536729.1

23. 3-hydroxyacyl-CoA dehydrogenase (3-oxohexanoyl-CoA), EC 1.1.1.35
   3-Oxohexanoyl-CoA + H+ + NADH <-> (S)-3-Hydroxyhexanoyl-CoA + NAD+  (cytosol)
   Genes: WP_028293823.1 or WP_028294814.1

24. 3-hydroxyacyl-CoA dehydrogenase (3-oxohexanoyl-CoA), EC 1.1.1.35
   (S)-3-Hydroxyhexanoyl-CoA + NAD+ -> 3-Oxohexanoyl-CoA + H+ + NADH  (cytosol)
   Genes: WP_028294364.1 or WP_028294676.1 or WP_028294814.1

25. Acetyl-CoA C-acyltransferase (hexanoyl-CoA) (r), EC 2.3.1.9
   Acetyl-CoA + Hexanoyl-CoA (n-C6:0CoA) <-> 3-Oxooctanoyl-CoA + CoA  (cytosol)
   Genes: WP_028293600.1 or WP_028294815.1 or WP_036536729.1

26. 3-hydroxyacyl-CoA dehydrogenase (3-oxooctanoyl-CoA), EC 1.1.1.35
   3-Oxooctanoyl-CoA + H+ + NADH <-> (S)-3-Hydroxyoctanoyl-CoA + NAD+  (cytosol)
   Genes: WP_028293823.1 or WP_028294814.1

27. 3-hydroxyacyl-CoA dehydrogenase (3-oxooctanoyl-CoA), EC 1.1.1.35
   (S)-3-Hydroxyoctanoyl-CoA + NAD+ -> 3-Oxooctanoyl-CoA + H+ + NADH  (cytosol)
   Genes: WP_028294364.1 or WP_028294676.1 or WP_028294814.1

28. Acetyl-CoA C-acyltransferase (octanoyl-CoA) (r), EC 2.3.1.9
   Acetyl-CoA + Octanoyl-CoA (n-C8:0CoA) <-> 3-Oxodecanoyl-CoA + CoA  (cytosol)
   Genes: WP_028293600.1 or WP_028294815.1 or WP_036536729.1

29. 3-hydroxyacyl-CoA dehydrogenase (3-oxodecanoyl-CoA), EC 1.1.1.35
   3-Oxodecanoyl-CoA + H+ + NADH <-> (S)-3-Hydroxydecanoyl-CoA + NAD+  (cytosol)
   Genes: WP_028293823.1 or WP_028294814.1

30. 3-hydroxyacyl-CoA dehydratase (3-hydroxydecanoyl-CoA), EC 4.2.1.74
   (S)-3-Hydroxydecanoyl-CoA <-> Trans-Dec-2-enoyl-CoA + H2O  (cytosol)
   Genes: WP_028294364.1 or WP_028294735.1 or WP_028294814.1 or WP_084645106.1

31. Acyl-CoA dehydrogenase (decanoyl-CoA), EC 1.3.99.3
   Decanoyl-CoA (n-C10:0CoA) + FAD <-> Trans-Dec-2-enoyl-CoA + FADH2  (cytosol)
   Genes: WP_028293601.1 or WP_028294937.1

32. 3-hydroxyacyl-CoA dehydrogenase (3-oxodecanoyl-CoA), EC 1.1.1.35
   (S)-3-Hydroxydecanoyl-CoA + NAD+ -> 3-Oxodecanoyl-CoA + H+ + NADH  (cytosol)
   Genes: WP_028294364.1 or WP_028294676.1 or WP_028294814.1

33. Acetyl-CoA C-acyltransferase (dodecanoyl-CoA) (r), EC 2.3.1.9
   Acetyl-CoA + Dodecanoyl-CoA (n-C12:0CoA) <-> 3-Oxotetradecanoyl-CoA + CoA  (cytosol)
   Genes: WP_028294815.1 or WP_036536729.1

34. 3-hydroxyacyl-CoA dehydrogenase (3-oxotetradecanoyl-CoA), EC 1.1.1.35
   3-Oxotetradecanoyl-CoA + H+ + NADH <-> (S)-3-Hydroxytetradecanoyl-CoA + NAD+  (cytosol)
   Genes: WP_028293823.1 or WP_028294814.1

35. 3-hydroxyacyl-CoA dehydrogenase (3-oxotetradecanoyl-CoA), EC 1.1.1.35
   (S)-3-Hydroxytetradecanoyl-CoA + NAD+ -> 3-Oxotetradecanoyl-CoA + H+ + NADH  (cytosol)
   Genes: WP_028294364.1 or WP_028294676.1 or WP_028294814.1

36. Acetyl-CoA C-acyltransferase (tetradecanoyl-CoA) (r), EC 2.3.1.9
   Acetyl-CoA + Tetradecanoyl-CoA (n-C14:0CoA) <-> 3-Oxohexadecanoyl-CoA + CoA  (cytosol)
   Genes: WP_028293600.1 or WP_028294815.1 or WP_036536729.1

37. 3-hydroxyacyl-CoA dehydrogenase (3-oxohexadecanoyl-CoA), EC 1.1.1.35
   3-Oxohexadecanoyl-CoA + H+ + NADH <-> (S)-3-Hydroxyhexadecanoyl-CoA + NAD+  (cytosol)
   Genes: WP_028293823.1 or WP_028294814.1

38. 3-hydroxyacyl-CoA dehydrogenase (3-oxohexadecanoyl-CoA), EC 1.1.1.35
   (S)-3-Hydroxyhexadecanoyl-CoA + NAD+ -> 3-Oxohexadecanoyl-CoA + H+ + NADH  (cytosol)
   Genes: WP_028294364.1 or WP_028294676.1 or WP_028294814.1

39. Acetyl-CoA acyltransferase (hexadecanoyl-CoA), (r)
   3-Oxooctadecanoyl-CoA + CoA <-> Acetyl-CoA + Palmitoyl-CoA (n-C16:0CoA)  (cytosol)
   Genes: WP_028293600.1 or WP_028294815.1 or WP_036536729.1

40. Acetyl-CoA carboxylase, EC 6.4.1.2
   Acetyl-CoA + ATP + Bicarbonate -> ADP + H+ + Malonyl-CoA + Phosphate  (cytosol)

41. Malonyl-CoA-ACP transacylase, EC 2.3.1.86
   Acyl carrier protein + Malonyl-CoA <-> CoA + Malonyl-[acyl-carrier protein]  (cytosol)
   Genes: WP_028292419.1 or (WP_028292417.1 and WP_028292419.1)

42. Beta-ketoacyl-ACP synthase, EC 2.3.1.86
   Acetyl-ACP + H+ + Malonyl-[acyl-carrier protein] -> Acyl carrier protein + Acetoacetyl-ACP + CO2  (cytosol)
   Genes: WP_028292104.1 or WP_028292107.1 or WP_028292416.1 or WP_028292559.1 or WP_028294134.1

43. Acetyl-CoA ACP transacylase, EC 2.3.1.86
   Acyl carrier protein + Acetyl-CoA <-> Acetyl-ACP + CoA  (cytosol)
   Genes: WP_028292104.1 or WP_028292107.1 or WP_028292559.1 or WP_028293938.1 or WP_028294134.1 or (WP_028292417.1 and WP_028293938.1)

44. Beta-ketoacyl-ACP synthase (2), EC 2.3.1.180
   Acetyl-CoA + H+ + Malonyl-[acyl-carrier protein] -> Acetoacetyl-ACP + CO2 + CoA  (cytosol)
   Genes: WP_028292104.1 or WP_028292107.1 or WP_028293938.1

45. 3-hydroxy-myristoyl-ACP synthesis
   Dodecanoyl-ACP (n-C12:0ACP) + 2 H+ + Malonyl-[acyl-carrier protein] + NADPH -> (R)-3-Hydroxytetradecanoyl-[acyl-carrier protein] + Acyl carrier protein + CO2 + NADP+  (cytosol)
   Genes: (WP_028292416.1 and WP_028292418.1) or (WP_028292418.1 and WP_028292559.1)

46. Malonyl-ACP decarboxylase, EC 4.1.1.87
   H+ + Malonyl-[acyl-carrier protein] -> Acetyl-ACP + CO2  (cytosol)
   Genes: WP_028292104.1 or WP_028292107.1 or WP_028292559.1 or (WP_028294967.1 and WP_028294968.1)

47. Acetyl-CoA C-acyltransferase (decanoyl-CoA) (r), EC 2.3.1.9
   3-Oxododecanoyl-CoA + CoA -> Acetyl-CoA + Decanoyl-CoA (n-C10:0CoA)  (cytosol)
   Genes: WP_028294815.1 or WP_036536729.1

48. 3-hydroxyacyl-CoA dehydrogenase (3-oxododecanoyl-CoA), EC 1.1.1.35
   3-Oxododecanoyl-CoA + H+ + NADH <-> (S)-3-Hydroxydodecanoyl-CoA + NAD+  (cytosol)
   Genes: WP_028293823.1 or WP_028294814.1

49. 3-hydroxyacyl-CoA dehydrogenase (3-oxododecanoyl-CoA), EC 1.1.1.35
   (S)-3-Hydroxydodecanoyl-CoA + NAD+ -> 3-Oxododecanoyl-CoA + H+ + NADH  (cytosol)
   Genes: WP_028294364.1 or WP_028294676.1 or WP_028294814.1

50. 3-hydroxyacyl-CoA dehydrogenase (3-oxooctadecanoyl-CoA), peroxisomal, EC 1.1.1.35
   3-Oxooctadecanoyl-CoA + H+ + NADH <-> (S)-3-Hydroxyoctadecanoyl-CoA + NAD+  (cytosol)
   Genes: WP_028293823.1 or WP_028294814.1

51. 3-hydroxyacyl-CoA dehydrogenase (3-oxooctadecanoyl-CoA), EC 1.1.1.35
   (S)-3-Hydroxyoctadecanoyl-CoA + NAD+ -> 3-Oxooctadecanoyl-CoA + H+ + NADH  (cytosol)
   Genes: WP_028294676.1 or WP_028294814.1